2800387.3 (emmamglass/ProbioticsAndWomensHealth): Carotenoid biosynthesis
Organism: Prevotella illustrans
8 reactions and 2 genes.
The model file names no subsystems; reactions are grouped by the subsystem or pathway that their identifiers have in BiGG, VMH, KEGG or MetaCyc, so a group may be only a fragment of its pathway.
Gene identifiers with a prefix, such as tmb:Thimo_3007, appear to be sequence matches in KEGG and can belong to other species.

1. S-Adenosyl-L-Methionine:Demethylspheroidene O-Methyltransferase, EC 2.1.1.-, 2.1.1.210
   3,4-Dehydrorhodopin + S-Adenosyl-L-methionine ⇌ Anhydrorhodovibrin + S-Adenosyl-homocysteine + H+  (cytosol)
   Genes: tmb:Thimo_3007

2. S-Adenosyl-L-Methionine:Demethylspheroidene O-Methyltransferase, EC 2.1.1.-, 2.1.1.210
   Hydroxyspirilloxanthin + S-Adenosyl-L-methionine ⇌ Spirilloxanthin + S-Adenosyl-homocysteine + H+  (cytosol)
   Genes: tmb:Thimo_3007

3. S-Adenosyl-L-Methionine:Demethylspheroidene O-Methyltransferase, EC 2.1.1.210
   Rhodopin + S-Adenosyl-L-methionine ⇌ 3,4-Dihydroanhydrorhodovibrin + S-Adenosyl-homocysteine + H+  (cytosol)
   Genes: tmb:Thimo_3007

4. S-Adenosyl-L-Methionine:Demethylspheroidene O-Methyltransferase, EC 2.1.1.210
   3',4'-Dihydrorhodovibrin + S-Adenosyl-L-methionine ⇌ 3,4,3',4'-Tetrahydrospirilloxanthin + S-Adenosyl-homocysteine + H+  (cytosol)
   Genes: tmb:Thimo_3007

5. S-Adenosyl-L-Methionine:Demethylspheroidene O-Methyltransferase, EC 2.1.1.210
   Demethylspheroidene + S-Adenosyl-L-methionine ⇌ Spheroidene + S-Adenosyl-homocysteine + H+  (cytosol)
   Genes: tmb:Thimo_3007

6. rxn07372
   gamma-Carotene → Chlorobactene + 4 H+  (cytosol)
   Genes: cli:Clim_1747

7. rxn07647
   beta-Carotene → beta-Isorenieratene + 4 H+  (cytosol)
   Genes: cli:Clim_1747

8. rxn07648
   beta-Isorenieratene → 4 H+ + Isorenieratene  (cytosol)
   Genes: cli:Clim_1747

Genes: tmb:Thimo_3007, cli:Clim_1747